Glyoxylate cycle in Mycobacterium fragae

Class: Carbohydrate metabolism. Proteins placed by automatic annotation (unreviewed entries).

Sub-pathway: (S)-malate from isocitrate
Step 2 of 2: malate synthase (EC 2.3.3.9). Genes: glcB (AWC06_10625, A0A1X1V0E3)
  glyoxylate + acetyl-CoA + H2O = (S)-malate + CoA + H(+) [RHEA:18181]
